# Tryptophan metabolism - Brucella ovis
KEGG pathway bov00380
Organism: Brucella ovis (Prokaryotes > Bacteria > Alphaproteobacteria > Brucella)
Genes are placed on KEGG's reference pathway by orthology. The organism may not use every step.
Class: Metabolism > Amino acid metabolism

## Reactions
- 3-Hydroxyanthranilate => Cinnavalininate. 2 3-Hydroxyanthranilate + 4 Oxygen <=> Cinnavalininate + 2 Superoxide + 2 Hydrogen peroxide + 2 H+ (R02670, EC 1.11.1.6). Catalysed by catalase: katA (BOV_A0322).
- Indole-3-acetaldehyde => Indole-3-acetate. Indole-3-acetaldehyde + NAD+ + H2O <=> Indole-3-acetate + NADH + H+ (R02678, EC 1.2.1.3). Catalysed by aldehyde dehydrogenase (NAD+): BOV_A0956, BOV_A0631.
- (Indol-3-yl)acetamide => Indole-3-acetate. (Indol-3-yl)acetamide + H2O <=> Indole-3-acetate + Ammonia (R03096, EC 3.5.1.4). Catalysed by amidase: BOV_A0091.
- 2-Oxoadipate => Glutaryl-CoA. 2-Oxoadipate + CoA + NAD+ <=> Glutaryl-CoA + CO2 + NADH + H+ (R01933, EC 1.2.1.-). Catalysed by dihydrolipoyl dehydrogenase: lpdA-1 (BOV_A0459), lpdA-2 (BOV_1084), lpdA-3 (BOV_1847); 2-oxoglutarate dehydrogenase E2 component (dihydrolipoamide succinyltransferase): sucB (BOV_1851).
- Crotonoyl-CoA => (S)-3-Hydroxybutanoyl-CoA. (S)-3-Hydroxybutanoyl-CoA <=> Crotonoyl-CoA + H2O (R03026, EC 4.2.1.17). Catalysed by enoyl-CoA hydratase: BOV_2097; 3-hydroxyacyl-CoA dehydrogenase / enoyl-CoA hydratase / 3-hydroxybutyryl-CoA epimerase: fadB (BOV_A0744).
- (S)-3-Hydroxybutanoyl-CoA => Acetoacetyl-CoA. (S)-3-Hydroxybutanoyl-CoA + NAD+ <=> Acetoacetyl-CoA + NADH + H+ (R01975, EC 1.1.1.35). Catalysed by 3-hydroxyacyl-CoA dehydrogenase / enoyl-CoA hydratase / 3-hydroxybutyryl-CoA epimerase: fadB.
- Acetoacetyl-CoA => Acetyl-CoA. 2 Acetyl-CoA <=> CoA + Acetoacetyl-CoA (R00238, EC 2.3.1.9). Catalysed by acetyl-CoA C-acetyltransferase: phbA-1 (BOV_1707), BOV_A0392, BOV_A0745.
- 5-Hydroxyindoleacetaldehyde => 5-Hydroxyindoleacetate. 5-Hydroxyindoleacetaldehyde + NAD+ + H2O <=> 5-Hydroxyindoleacetate + H+ + NADH (R04903, EC 1.2.1.3). Catalysed by aldehyde dehydrogenase (NAD+): BOV_A0956, BOV_A0631.
